UDP-alpha-D-xylose biosynthesis in Rhodnius neglectus

Class: Nucleotide-sugar biosynthesis. Proteins placed by automatic annotation (unreviewed entries).

Sub-pathway: UDP-alpha-D-xylose from UDP-alpha-D-glucuronate
Step 1 of 1: UDP-glucuronate decarboxylase (EC 4.1.1.35). Genes: A0A0P4VFZ6
  UDP-alpha-D-glucuronate + H(+) = UDP-alpha-D-xylose + CO2 [RHEA:23916]
